MapMan bin: Protein translocation > nucleus > nucleocytoplasmic transport > nuclear pore complex (NPC) > central subcomplex > nucleoporin (NUP62)
Species: Punica granatum
Database: MapMan bin assignment (PLAZA 5.0)
Identifier: 23.5.1.1.6.2
Parent bin: Protein translocation > nucleus > nucleocytoplasmic transport > nuclear pore complex (NPC) > central subcomplex

Genes assigned to this bin (2):
- PGR004G1251
- PGR004G1857
